Exchange and demand reactions in Lelliottia amnigena
Subsystem of Lelliottia_amnigena_S18_bc18_testmultiplegenomes (TheMEMOLab/SalmonMicrobialGenomeAtlas_SMGA), a genome-scale metabolic model of Lelliottia amnigena. It holds 7 reactions.

Boundary reactions, extracellular space, both ways: N-Acetylmuramate; Methane; L Cystine; Enterochelin; Fe-enterobactin; Ubiquinol-8.
Boundary reactions, cytosol, both ways: S-Adenosyl-4-methylthio-2-oxobutanoate.